EMBL GEMs Methylobacterium phyllostachyos BL47: Cell Envelope Biosynthesis
Organism: Methylobacterium phyllostachyos BL47
115 reactions and 48 genes.
The model file names no subsystems; reactions are grouped by the subsystem or pathway that their identifiers have in BiGG, VMH, KEGG or MetaCyc, so a group may be only a fragment of its pathway.

reaction | equation | compartment | EC | gene rule | PMID
3OAR40: 3-oxoacyl-[acyl-carrier-protein] reductase (n-C4:0) | Acetoacetyl-ACP + H+ + NADPH ⇌ (3R)-3-Hydroxyacyl-[acyl-carrier protein] + NADP+ | cytosol | 1.1.1.100 | WP_091712545.1 or WP_091716778.1 or WP_091718978.1 or WP_091722060.1 | -
3HAD40: 3-hydroxyacyl-[acyl-carrier-protein] dehydratase (n-C4:0) | (3R)-3-Hydroxyacyl-[acyl-carrier protein] → But-2-enoyl-[acyl-carrier protein] + H2O | cytosol | 4.2.1.58 | WP_091713087.1 or WP_091715068.1 or WP_091720592.1 | -
EAR40x: Enoyl-[acyl-carrier-protein] reductase (NADH) (n-C4:0) | But-2-enoyl-[acyl-carrier protein] + H+ + NADH → Butyryl-ACP (n-C4:0ACP) + NAD+ | cytosol | 2.3.1.- | WP_091712381.1 or WP_091720598.1 | -
3OAS60: 3-oxoacyl-[acyl-carrier-protein] synthase (n-C6:0) | Butyryl-ACP (n-C4:0ACP) + H+ + Malonyl-[acyl-carrier protein] → 3-Oxohexanoyl-[acyl-carrier protein] + Acyl carrier protein + CO2 | cytosol | 2.3.1.86 | WP_091720211.1 or WP_091720595.1 or WP_091722058.1 | -
3OAR60: 3-oxoacyl-[acyl-carrier-protein] reductase (n-C6:0) | 3-Oxohexanoyl-[acyl-carrier protein] + H+ + NADPH ⇌ (R)-3-Hydroxyhexanoyl-[acyl-carrier protein] + NADP+ | cytosol | 2.3.1.86 | WP_091712545.1 or WP_091716778.1 or WP_091718978.1 or WP_091722060.1 | -
3HAD60: 3-hydroxyacyl-[acyl-carrier-protein] dehydratase (n-C6:0) | (R)-3-Hydroxyhexanoyl-[acyl-carrier protein] → H2O + Trans-Hex-2-enoyl-[acyl-carrier protein] | cytosol | 4.2.1.59 | WP_091713087.1 or WP_091715068.1 or WP_091720592.1 | -
EAR60x: Enoyl-[acyl-carrier-protein] reductase (NADH) (n-C6:0) | H+ + NADH + Trans-Hex-2-enoyl-[acyl-carrier protein] → Hexanoyl-ACP (n-C6:0ACP) + NAD+ | cytosol | 2.3.1.- | WP_091712381.1 or WP_091720598.1 | -
3OAS80: 3-oxoacyl-[acyl-carrier-protein] synthase (n-C8:0) | H+ + Hexanoyl-ACP (n-C6:0ACP) + Malonyl-[acyl-carrier protein] → 3-Oxooctanoyl-[acyl-carrier protein] + Acyl carrier protein + CO2 | cytosol | 2.3.1.86 | WP_091720211.1 or WP_091720595.1 or WP_091722058.1 | -
3OAR80: 3-oxoacyl-[acyl-carrier-protein] reductase (n-C8:0) | 3-Oxooctanoyl-[acyl-carrier protein] + H+ + NADPH ⇌ (R)-3-Hydroxyoctanoyl-[acyl-carrier protein] + NADP+ | cytosol | 2.3.1.86 | WP_091712545.1 or WP_091716778.1 or WP_091718978.1 or WP_091722060.1 | -
3HAD80: 3-hydroxyacyl-[acyl-carrier-protein] dehydratase (n-C8:0) | (R)-3-Hydroxyoctanoyl-[acyl-carrier protein] → H2O + Trans-Oct-2-enoyl-[acyl-carrier protein] | cytosol | 4.2.1.59 | WP_091713087.1 or WP_091715068.1 or WP_091720592.1 | -
EAR80x: Enoyl-[acyl-carrier-protein] reductase (NADH) (n-C8:0) | H+ + NADH + Trans-Oct-2-enoyl-[acyl-carrier protein] → NAD+ + Octanoyl-ACP (n-C8:0ACP) | cytosol | 2.3.1.- | WP_091712381.1 or WP_091720598.1 | -
3OAS100: 3-oxoacyl-[acyl-carrier-protein] synthase (n-C10:0) | H+ + Malonyl-[acyl-carrier protein] + Octanoyl-ACP (n-C8:0ACP) → 3-Oxodecanoyl-[acyl-carrier protein] + Acyl carrier protein + CO2 | cytosol | 2.3.1.86 | WP_091720211.1 or WP_091720595.1 or WP_091722058.1 | -
3OAR100: 3-oxoacyl-[acyl-carrier-protein] reductase (n-C10:0) | 3-Oxodecanoyl-[acyl-carrier protein] + H+ + NADPH ⇌ (R)-3-Hydroxydecanoyl-[acyl-carrier protein] + NADP+ | cytosol | 2.3.1.86 | WP_091712545.1 or WP_091716778.1 or WP_091718978.1 or WP_091722060.1 | -
3HAD100: 3-hydroxyacyl-[acyl-carrier-protein] dehydratase (n-C10:0) | (R)-3-Hydroxydecanoyl-[acyl-carrier protein] → H2O + Trans-Dec-2-enoyl-[acyl-carrier protein] | cytosol | 4.2.1.59 | WP_091713087.1 or WP_091715068.1 or WP_091720592.1 | -
EAR100x: Enoyl-[acyl-carrier-protein] reductase (NADH) (n-C10:0) | H+ + NADH + Trans-Dec-2-enoyl-[acyl-carrier protein] → Decanoyl-ACP (n-C10:0ACP) + NAD+ | cytosol | 2.3.1.- | WP_091712381.1 or WP_091720598.1 | -
3OAS120: 3-oxoacyl-[acyl-carrier-protein] synthase (n-C12:0) | Decanoyl-ACP (n-C10:0ACP) + H+ + Malonyl-[acyl-carrier protein] → 3-Oxododecanoyl-[acyl-carrier protein] + Acyl carrier protein + CO2 | cytosol | 2.3.1.86 | WP_091720211.1 or WP_091720595.1 or WP_091722058.1 | -
3OAR120: 3-oxoacyl-[acyl-carrier-protein] reductase (n-C12:0) | 3-Oxododecanoyl-[acyl-carrier protein] + H+ + NADPH ⇌ (R)-3-Hydroxydodecanoyl-[acyl-carrier protein] + NADP+ | cytosol | 2.3.1.86 | WP_091712545.1 or WP_091716778.1 or WP_091718978.1 or WP_091722060.1 | -
3HAD120: 3-hydroxyacyl-[acyl-carrier-protein] dehydratase (n-C12:0) | (R)-3-Hydroxydodecanoyl-[acyl-carrier protein] → H2O + Trans-Dodec-2-enoyl-[acyl-carrier protein] | cytosol | 4.2.1.59 | WP_091713087.1 or WP_091715068.1 or WP_091720592.1 | -
EAR120x: Enoyl-[acyl-carrier-protein] reductase (NADH) (n-C12:0) | H+ + NADH + Trans-Dodec-2-enoyl-[acyl-carrier protein] → Dodecanoyl-ACP (n-C12:0ACP) + NAD+ | cytosol | 2.3.1.- | WP_091712381.1 or WP_091720598.1 | -
3OAS140: 3-oxoacyl-[acyl-carrier-protein] synthase (n-C14:0) | Dodecanoyl-ACP (n-C12:0ACP) + H+ + Malonyl-[acyl-carrier protein] → 3-Oxotetradecanoyl-[acyl-carrier protein] + Acyl carrier protein + CO2 | cytosol | 2.3.1.86 | WP_091720211.1 or WP_091720595.1 or WP_091722058.1 | -
3OAR140: 3-oxoacyl-[acyl-carrier-protein] reductase (n-C14:0) | 3-Oxotetradecanoyl-[acyl-carrier protein] + H+ + NADPH ⇌ (R)-3-Hydroxytetradecanoyl-[acyl-carrier protein] + NADP+ | cytosol | 2.3.1.86 | WP_091712545.1 or WP_091716778.1 or WP_091718978.1 or WP_091722060.1 | -
3HAD140: 3-hydroxyacyl-[acyl-carrier-protein] dehydratase (n-C14:0) | (R)-3-Hydroxytetradecanoyl-[acyl-carrier protein] → H2O + Trans-Tetradec-2-enoyl-[acyl-carrier protein] | cytosol | 4.2.1.59 | WP_091713087.1 or WP_091715068.1 or WP_091720592.1 | -
EAR140x: Enoyl-[acyl-carrier-protein] reductase (NADH) (n-C14:0) | H+ + NADH + Trans-Tetradec-2-enoyl-[acyl-carrier protein] → Myristoyl-ACP (n-C14:0ACP) + NAD+ | cytosol | 2.3.1.- | WP_091712381.1 or WP_091720598.1 | -
3OAS160: 3-oxoacyl-[acyl-carrier-protein] synthase (n-C16:0) | H+ + Malonyl-[acyl-carrier protein] + Myristoyl-ACP (n-C14:0ACP) → 3-Oxohexadecanoyl-[acyl-carrier protein] + Acyl carrier protein + CO2 | cytosol | 2.3.1.86 | WP_091720211.1 or WP_091720595.1 or WP_091722058.1 | -
3OAR160: 3-oxoacyl-[acyl-carrier-protein] reductase (n-C16:0) | 3-Oxohexadecanoyl-[acyl-carrier protein] + H+ + NADPH ⇌ R-3-hydroxypalmitoyl-[acyl-carrier protein] + NADP+ | cytosol | 2.3.1.86 | WP_091712545.1 or WP_091716778.1 or WP_091718978.1 or WP_091722060.1 | -
3HAD160: 3-hydroxyacyl-[acyl-carrier-protein] dehydratase (n-C16:0) | R-3-hydroxypalmitoyl-[acyl-carrier protein] → H2O + Trans-Hexadec-2-enoyl-[acyl-carrier protein] | cytosol | 4.2.1.59 | WP_091713087.1 or WP_091715068.1 or WP_091720592.1 | -
EAR160x: Enoyl-[acyl-carrier-protein] reductase (NADH) (n-C16:0) | H+ + NADH + Trans-Hexadec-2-enoyl-[acyl-carrier protein] → NAD+ + Palmitoyl-ACP (n-C16:0ACP) | cytosol | 1.3.1.9 | WP_091712381.1 or WP_091720598.1 | -
3OAS180: 3-oxoacyl-[acyl-carrier-protein] synthase (n-C18:0) | H+ + Malonyl-[acyl-carrier protein] + Palmitoyl-ACP (n-C16:0ACP) → 3-Oxooctadecanoyl-[acyl-carrier protein] + Acyl carrier protein + CO2 | cytosol | 2.3.1.41 | WP_091720211.1 or WP_091720595.1 or WP_091722058.1 | -
3OAR180: 3-oxoacyl-[acyl-carrier-protein] reductase (n-C18:0) | 3-Oxooctadecanoyl-[acyl-carrier protein] + H+ + NADPH ⇌ (R)-3-Hydroxyoctadecanoyl-[acyl-carrier protein] + NADP+ | cytosol | 1.1.1.100 | WP_091712545.1 or WP_091716778.1 or WP_091718978.1 or WP_091722060.1 | -
3HAD180: 3-hydroxyacyl-[acyl-carrier-protein] dehydratase (n-C18:0) | (R)-3-Hydroxyoctadecanoyl-[acyl-carrier protein] → H2O + Trans-octadec-2-enoyl-[acyl-carrier protein] | cytosol | 4.2.1.61 | WP_091713087.1 or WP_091715068.1 or WP_091720592.1 | -
EAR180x: Enoyl-[acyl-carrier-protein] reductase (NADH) (n-C18:0) | H+ + NADH + Trans-octadec-2-enoyl-[acyl-carrier protein] → NAD+ + Octadecanoyl-ACP (n-C18:0ACP) | cytosol | 1.3.1.9 | WP_091712381.1 or WP_091720598.1 | -
EAR180y: Enoyl-[acyl-carrier-protein] reductase (NADPH) (n-C18:0) | H+ + NADPH + Trans-octadec-2-enoyl-[acyl-carrier protein] → NADP+ + Octadecanoyl-ACP (n-C18:0ACP) | cytosol | 1.3.1.10 | WP_091712381.1 or WP_091720598.1 | -
AACPS1: Acyl-[acyl-carrier-protein] synthetase (n-C14:0) | Acyl carrier protein + ATP + Tetradecanoate (n-C14:0) → AMP + Myristoyl-ACP (n-C14:0ACP) + Diphosphate | cytosol | 6.2.1.20 | WP_091719012.1 or (WP_007559070.1 and WP_091719012.1) | -
AACPS2: Acyl-[acyl-carrier-protein] synthetase  (n-C14:1) | Acyl carrier protein + ATP + Tetradecenoate (n-C14:1) → AMP + Diphosphate + Cis-tetradec-7-enoyl-[acyl-carrier protein] (n-C14:1) | cytosol | 6.2.1.20 | WP_091719012.1 or (WP_007559070.1 and WP_091719012.1) | -
3OAS161: 3-oxoacyl-[acyl-carrier-protein] synthase (n-C16:1) | H+ + Malonyl-[acyl-carrier protein] + Cis-tetradec-7-enoyl-[acyl-carrier protein] (n-C14:1) → 3-oxo-cis-palm-9-eoyl-[acyl-carrier protein] + Acyl carrier protein + CO2 | cytosol | 2.3.1.41 | WP_091720211.1 or WP_091720595.1 or WP_091722058.1 | -
3OAR161: 3-oxoacyl-[acyl-carrier-protein] reductase (n-C16:1) | 3-oxo-cis-palm-9-eoyl-[acyl-carrier protein] + H+ + NADPH → (R)-3-hydroxy-cis-palm-9-eoyl-[acyl-carrier protein] + NADP+ | cytosol | 1.1.1.100 | WP_091712545.1 or WP_091716778.1 or WP_091718978.1 or WP_091722060.1 | -
3HAD161: 3-hydroxyacyl-[acyl-carrier-protein] dehydratase (n-C16:1) | (R)-3-hydroxy-cis-palm-9-eoyl-[acyl-carrier protein] → H2O + Trans-3-cis-9-palmitoleoyl-[acyl-carrier protein] | cytosol | 4.2.1.61 | WP_091713087.1 or WP_091715068.1 or WP_091720592.1 | -
EAR161x: Enoyl-[acyl-carrier-protein] reductase (NADH) (n-C16:1) | H+ + NADH + Trans-3-cis-9-palmitoleoyl-[acyl-carrier protein] → Cis-hexadec-9-enoyl-[acyl-carrier protein] (n-C16:1) + NAD+ | cytosol | 1.3.1.9 | WP_091712381.1 or WP_091720598.1 | -
3OAS181: 3-oxoacyl-[acyl-carrier-protein] synthase (n-C18:1) | H+ + Cis-hexadec-9-enoyl-[acyl-carrier protein] (n-C16:1) + Malonyl-[acyl-carrier protein] → 3-oxo-cis-vacc-11-enoyl-[acyl-carrier protein] + Acyl carrier protein + CO2 | cytosol | 2.3.1.179 | WP_091720211.1 or WP_091720595.1 or WP_091722058.1 | -
3OAR181: 3-oxoacyl-[acyl-carrier-protein] reductase (n-C18:1) | 3-oxo-cis-vacc-11-enoyl-[acyl-carrier protein] + H+ + NADPH → (R)-3-hydroxy-cis-vacc-11-enoyl-[acyl-carrier protein] + NADP+ | cytosol | 1.1.1.100 | WP_091712545.1 or WP_091716778.1 or WP_091718978.1 or WP_091722060.1 | -
3HAD181: 3-hydroxyacyl-[acyl-carrier-protein] dehydratase (n-C18:1) | (R)-3-hydroxy-cis-vacc-11-enoyl-[acyl-carrier protein] → H2O + Trans-3-cis-11-vacceoyl-[acyl-carrier protein] | cytosol | 4.2.1.61 | WP_091713087.1 or WP_091715068.1 or WP_091720592.1 | -
EAR181x: Enoyl-[acyl-carrier-protein] reductase (NADH) (n-C18:1) | H+ + NADH + Trans-3-cis-11-vacceoyl-[acyl-carrier protein] → NAD+ + Cis-octadec-11-enoyl-[acyl-carrier protein] (n-C18:1) | cytosol | 1.3.1.9 | WP_091712381.1 or WP_091720598.1 | -
EAR181y: Enoyl-[acyl-carrier-protein] reductase (NADPH) (n-C18:1) | H+ + NADPH + Trans-3-cis-11-vacceoyl-[acyl-carrier protein] → NADP+ + Cis-octadec-11-enoyl-[acyl-carrier protein] (n-C18:1) | cytosol | 1.3.1.10 | WP_091712381.1 or WP_091720598.1 | -
AACPS3: Acyl-[acyl-carrier-protein] synthetase  (n-C16:0) | Acyl carrier protein + ATP + Hexadecanoate (n-C16:0) → AMP + Palmitoyl-ACP (n-C16:0ACP) + Diphosphate | cytosol | 6.2.1.20 | WP_091719012.1 or (WP_007559070.1 and WP_091719012.1) | -
AACPS4: Acyl-[acyl-carrier-protein] synthetase  (n-C16:1) | Acyl carrier protein + ATP + Hexadecenoate (n-C16:1) → AMP + Cis-hexadec-9-enoyl-[acyl-carrier protein] (n-C16:1) + Diphosphate | cytosol | - | WP_091719012.1 or (WP_007559070.1 and WP_091719012.1) | -
AACPS5: Acyl-[acyl-carrier-protein] synthetase  (n-C18:1) | Acyl carrier protein + ATP + Octadecenoate (n-C18:1) → AMP + Cis-octadec-11-enoyl-[acyl-carrier protein] (n-C18:1) + Diphosphate | cytosol | - | WP_091719012.1 or (WP_007559070.1 and WP_091719012.1) | -
AACPS6: Acyl-[acyl-carrier-protein] synthetase  (n-C18:0) | Acyl carrier protein + ATP + Octadecanoate (n-C18:0) → AMP + Octadecanoyl-ACP (n-C18:0ACP) + Diphosphate | cytosol | 6.2.1.20 | WP_007559070.1 and WP_091719012.1 | -
AACPS7: Acyl-[acyl-carrier-protein] synthetase  (n-C12:0) | Acyl carrier protein + ATP + Dodecanoate (n-C12:0) → AMP + Dodecanoyl-ACP (n-C12:0ACP) + Diphosphate | cytosol | 6.2.1. | WP_007559070.1 and WP_091719012.1 | -
AACPS8: Acyl-[acyl-carrier-protein] synthetase  (n-C10:0) | Acyl carrier protein + ATP + Decanoate (n-C10:0) → AMP + Decanoyl-ACP (n-C10:0ACP) + Diphosphate | cytosol | 6.2.1.20 | WP_007559070.1 and WP_091719012.1 | -
AACPS9: Acyl-[acyl-carrier-protein] synthetase  (n-C8:0) | Acyl carrier protein + ATP + Octanoate (n-C8:0) → AMP + Octanoyl-ACP (n-C8:0ACP) + Diphosphate | cytosol | 6.2.1. | WP_007559070.1 and WP_091719012.1 | -
EAR161y: Enoyl-[acyl-carrier-protein] reductase (NADPH) (n-C16:1) | H+ + NADPH + Trans-3-cis-9-palmitoleoyl-[acyl-carrier protein] → Cis-hexadec-9-enoyl-[acyl-carrier protein] (n-C16:1) + NADP+ | cytosol | 1.3.1.10 | WP_091712381.1 or WP_091720598.1 | -
EAR160y: Enoyl-[acyl-carrier-protein] reductase (NADPH) (n-C16:0) | H+ + NADPH + Trans-Hexadec-2-enoyl-[acyl-carrier protein] → NADP+ + Palmitoyl-ACP (n-C16:0ACP) | cytosol | 1.3.1.10 | WP_091712381.1 or WP_091720598.1 | -
EAR140y: Enoyl-[acyl-carrier-protein] reductase (NADPH) (n-C14:0) | H+ + NADPH + Trans-Tetradec-2-enoyl-[acyl-carrier protein] → Myristoyl-ACP (n-C14:0ACP) + NADP+ | cytosol | 2.3.1.86 | WP_091712381.1 or WP_091720598.1 | -
EAR120y: Enoyl-[acyl-carrier-protein] reductase (NADPH) (n-C12:0) | H+ + NADPH + Trans-Dodec-2-enoyl-[acyl-carrier protein] → Dodecanoyl-ACP (n-C12:0ACP) + NADP+ | cytosol | 2.3.1.86 | WP_091712381.1 or WP_091720598.1 | -
EAR100y: Enoyl-[acyl-carrier-protein] reductase (NADPH) (n-C10:0) | H+ + NADPH + Trans-Dec-2-enoyl-[acyl-carrier protein] → Decanoyl-ACP (n-C10:0ACP) + NADP+ | cytosol | 2.3.1.86 | WP_091712381.1 or WP_091720598.1 | -
T2DECAI: Trans-2-decenoyl-ACP isomerase | Trans-Dec-2-enoyl-[acyl-carrier protein] ⇌ Cis-dec-3-enoyl-[acyl-carrier protein] (n-C10:1) | cytosol | - | WP_091713087.1 or WP_091720592.1 | -
3OAS121: 3-oxoacyl-[acyl-carrier-protein] synthase (n-C12:1) | Cis-dec-3-enoyl-[acyl-carrier protein] (n-C10:1) + H+ + Malonyl-[acyl-carrier protein] → 3-oxo-cis-dodec-5-enoyl-[acyl-carrier protein] + Acyl carrier protein + CO2 | cytosol | 2.3.1.41 | WP_091720211.1 or WP_091720595.1 or WP_091722058.1 | -
3OAR121: 3-oxoacyl-[acyl-carrier-protein] reductase (n-C12:1) | 3-oxo-cis-dodec-5-enoyl-[acyl-carrier protein] + H+ + NADPH → (R)-3-hydroxy-cis-dodec-5-enoyl-[acyl-carrier protein] + NADP+ | cytosol | 1.1.1.100 | WP_091712545.1 or WP_091716778.1 or WP_091718978.1 or WP_091722060.1 | -
3HAD121: 3-hydroxyacyl-[acyl-carrier-protein] dehydratase (n-C12:1) | (R)-3-hydroxy-cis-dodec-5-enoyl-[acyl-carrier protein] → H2O + Trans-3-cis-5-dodecenoyl-[acyl-carrier protein] | cytosol | 4.2.1.61 | WP_091713087.1 or WP_091715068.1 or WP_091720592.1 | -
EAR121x: Enoyl-[acyl-carrier-protein] reductase (NADH) (n-C12:1) | H+ + NADH + Trans-3-cis-5-dodecenoyl-[acyl-carrier protein] → Cis-dodec-5-enoyl-[acyl-carrier protein] (n-C12:1) + NAD+ | cytosol | 1.3.1.9 | WP_091712381.1 or WP_091720598.1 | -
3OAS141: 3-oxoacyl-[acyl-carrier-protein] synthase (n-C14:1) | Cis-dodec-5-enoyl-[acyl-carrier protein] (n-C12:1) + H+ + Malonyl-[acyl-carrier protein] → 3-oxo-cis-myristol-7-eoyl-[acyl-carrier protein] + Acyl carrier protein + CO2 | cytosol | 2.3.1.41 | WP_091720211.1 or WP_091720595.1 or WP_091722058.1 | -
3OAR141: 3-oxoacyl-[acyl-carrier-protein] reductase (n-C14:1) | 3-oxo-cis-myristol-7-eoyl-[acyl-carrier protein] + H+ + NADPH → (R)-3-hydroxy-cis-myristol-7-eoyl-[acyl-carrier protein] + NADP+ | cytosol | 1.1.1.100 | WP_091712545.1 or WP_091716778.1 or WP_091718978.1 or WP_091722060.1 | -
3HAD141: 3-hydroxyacyl-[acyl-carrier-protein] dehydratase (n-C14:1) | (R)-3-hydroxy-cis-myristol-7-eoyl-[acyl-carrier protein] → H2O + Trans-3-cis-7-myristoleoyl-[acyl-carrier protein] | cytosol | 4.2.1.61 | WP_091713087.1 or WP_091715068.1 or WP_091720592.1 | -
EAR141x: Enoyl-[acyl-carrier-protein] reductase (NADH) (n-C14:1) | H+ + NADH + Trans-3-cis-7-myristoleoyl-[acyl-carrier protein] → NAD+ + Cis-tetradec-7-enoyl-[acyl-carrier protein] (n-C14:1) | cytosol | 1.3.1.9 | WP_091712381.1 or WP_091720598.1 | -
EAR141y: Enoyl-[acyl-carrier-protein] reductase (NADPH) (n-C14:1) | H+ + NADPH + Trans-3-cis-7-myristoleoyl-[acyl-carrier protein] → NADP+ + Cis-tetradec-7-enoyl-[acyl-carrier protein] (n-C14:1) | cytosol | 1.3.1.10 | WP_091712381.1 or WP_091720598.1 | -
EAR121y: Enoyl-[acyl-carrier-protein] reductase (NADPH) (n-C12:1) | H+ + NADPH + Trans-3-cis-5-dodecenoyl-[acyl-carrier protein] → Cis-dodec-5-enoyl-[acyl-carrier protein] (n-C12:1) + NADP+ | cytosol | 1.3.1.10 | WP_091712381.1 or WP_091720598.1 | -
EAR80y: Enoyl-[acyl-carrier-protein] reductase (NADPH) (n-C8:0) | H+ + NADPH + Trans-Oct-2-enoyl-[acyl-carrier protein] → NADP+ + Octanoyl-ACP (n-C8:0ACP) | cytosol | 2.3.1.86 | WP_091712381.1 or WP_091720598.1 | -
EAR60y: Enoyl-[acyl-carrier-protein] reductase (NADPH) (n-C6:0) | H+ + NADPH + Trans-Hex-2-enoyl-[acyl-carrier protein] → Hexanoyl-ACP (n-C6:0ACP) + NADP+ | cytosol | 2.3.1.86 | WP_091712381.1 or WP_091720598.1 | -
EAR40y: Enoyl-[acyl-carrier-protein] reductase (NADPH) (n-C4:0) | But-2-enoyl-[acyl-carrier protein] + H+ + NADPH → Butyryl-ACP (n-C4:0ACP) + NADP+ | cytosol | 2.3.1.86 | WP_091712381.1 or WP_091720598.1 | -
ALAALAr: D-alanine-D-alanine ligase (reversible) | 2 D-Alanine + ATP ⇌ ADP + D-Alanyl-D-alanine + H+ + Phosphate | cytosol | 6.3.2.4 | WP_091719573.1 | -
UGMDDS: UDP-N-acetylmuramoyl-L-alanyl-D-glutamyl-meso-2,6-diaminopimeloyl-D-alanyl-D-alanine synthetase | D-Alanyl-D-alanine + ATP + UDP-N-acetylmuramoyl-L-alanyl-D-gamma-glutamyl-meso-2,6-diaminopimelate → ADP + H+ + Phosphate + UDP-N-acetylmuramoyl-L-alanyl-D-glutamyl-meso-2,6-diaminopimeloyl-D-alanyl-D-alanine | cytosol | 6.3.2.10 | WP_091719596.1 | -
PAPPT3: Phospho-N-acetylmuramoyl-pentapeptide-transferase (meso-2,6-diaminopimelate) | Undecaprenyl phosphate + UDP-N-acetylmuramoyl-L-alanyl-D-glutamyl-meso-2,6-diaminopimeloyl-D-alanyl-D-alanine → Undecaprenyl-diphospho-N-acetylmuramoyl-L-alanyl-D-glutamyl-meso-2,6-diaminopimeloyl-D-alanyl-D-alanine + UMP | cytosol | 2.7.8.13 | WP_091719594.1 | -
UAGPT3: UDP-N-acetylglucosamine-N-acetylmuramyl-(pentapeptide)pyrophosphoryl-undecaprenol N-acetylglucosamine transferase | UDP-N-acetyl-D-glucosamine + Undecaprenyl-diphospho-N-acetylmuramoyl-L-alanyl-D-glutamyl-meso-2,6-diaminopimeloyl-D-alanyl-D-alanine → H+ + Undecaprenyl-diphospho-N-acetylmuramoyl-(N-acetylglucosamine)-L-ala-D-glu-meso-2,6-diaminopimeloyl-D-ala-D-ala + UDP | cytosol | 2.4.1.227 | WP_091719583.1 | -
ETHAAL: Ethanolamine ammonia-lyase | Ethanolamine → Acetaldehyde + Ammonium | cytosol | 4.3.1.7 | WP_091720947.1 and WP_091720949.1 | -
FACOAL100t2pp: Fatty-acid-CoA ligase (decanoate transport via vectoral Co-A coupling) | ATP [cytosol] + CoA [cytosol] + Decanoate (n-C10:0) [periplasm] + H+ [periplasm] → AMP [cytosol] + Decanoyl-CoA (n-C10:0CoA) [cytosol] + H+ [cytosol] + Diphosphate [cytosol] | several | - | WP_091713451.1 or WP_091720415.1 or WP_091721339.1 | -
FACOAE100: Fatty-acid-CoA thioesterase (decanoate) | Decanoyl-CoA (n-C10:0CoA) + H2O → CoA + Decanoate (n-C10:0) + H+ | cytosol | 3.1.2.2 | WP_091718766.1 | -
FACOAL120t2pp: Fatty-acid-CoA ligase (dodecanoate transport via vectoral Co-A coupling) | ATP [cytosol] + CoA [cytosol] + Dodecanoate (n-C12:0) [periplasm] + H+ [periplasm] → AMP [cytosol] + Dodecanoyl-CoA (n-C12:0CoA) [cytosol] + H+ [cytosol] + Diphosphate [cytosol] | several | - | WP_091713451.1 or WP_091720415.1 or WP_091721339.1 | -
FACOAE120: Fatty-acid-CoA thioesterase (dodecanoate) | Dodecanoyl-CoA (n-C12:0CoA) + H2O → CoA + Dodecanoate (n-C12:0) + H+ | cytosol | 3.1.2.2 | WP_091718766.1 | -
FACOAL140t2pp: Fatty-acid-CoA ligase (tetradecanoate transport via vectoral Co-A coupling) | ATP [cytosol] + CoA [cytosol] + H+ [periplasm] + Tetradecanoate (n-C14:0) [periplasm] → AMP [cytosol] + H+ [cytosol] + Diphosphate [cytosol] + Tetradecanoyl-CoA (n-C14:0CoA) [cytosol] | several | - | WP_091713451.1 or WP_091720415.1 or WP_091721339.1 | -
FACOAE140: Fatty-acid-CoA thioesterase (tetradecanoate) | H2O + Tetradecanoyl-CoA (n-C14:0CoA) → CoA + H+ + Tetradecanoate (n-C14:0) | cytosol | 3.1.2.2 | WP_091718766.1 or WP_091721603.1 | -
FACOAL141t2pp: Fatty-acid-CoA ligase (tetradecenoate transport via vectoral Co-A coupling) | ATP [cytosol] + CoA [cytosol] + H+ [periplasm] + Tetradecenoate (n-C14:1) [periplasm] → AMP [cytosol] + H+ [cytosol] + Diphosphate [cytosol] + Tetradecenoyl-CoA (n-C14:1CoA) [cytosol] | several | - | WP_091713451.1 or WP_091720415.1 or WP_091721339.1 | -
FACOAE141: Fatty-acid-CoA thioesterase (tetradecenoate) | H2O + Tetradecenoyl-CoA (n-C14:1CoA) → CoA + H+ + Tetradecenoate (n-C14:1) | cytosol | - | WP_091718766.1 | -
FACOAL160t2pp: Fatty-acid-CoA ligase (hexadecanoate transport via vectoral Co-A coupling) | ATP [cytosol] + CoA [cytosol] + H+ [periplasm] + Hexadecanoate (n-C16:0) [periplasm] → AMP [cytosol] + H+ [cytosol] + Palmitoyl-CoA (n-C16:0CoA) [cytosol] + Diphosphate [cytosol] | several | - | WP_091713451.1 or WP_091720415.1 or WP_091721339.1 | -
FACOAE160: Fatty-acid-CoA thioesterase (hexadecanoate) | H2O + Palmitoyl-CoA (n-C16:0CoA) → CoA + H+ + Hexadecanoate (n-C16:0) | cytosol | 3.1.2.22 | WP_091718766.1 or WP_091721603.1 | -
FACOAL161t2pp: Fatty-acid-CoA ligase (hexadecenoate transport via vectoral Co-A coupling) | ATP [cytosol] + CoA [cytosol] + H+ [periplasm] + Hexadecenoate (n-C16:1) [periplasm] → AMP [cytosol] + H+ [cytosol] + Hexadecenoyl-CoA (n-C16:1CoA) [cytosol] + Diphosphate [cytosol] | several | - | WP_091713451.1 or WP_091720415.1 or WP_091721339.1 | -
FACOAE161: Fatty-acid-CoA thioesterase (hexadecenoate) | H2O + Hexadecenoyl-CoA (n-C16:1CoA) → CoA + H+ + Hexadecenoate (n-C16:1) | cytosol | - | WP_091718766.1 or WP_091721603.1 | -
FACOAL180t2pp: Fatty-acid-CoA ligase (octadecanoate transport via vectoral Co-A coupling) | ATP [cytosol] + CoA [cytosol] + H+ [periplasm] + Octadecanoate (n-C18:0) [periplasm] → AMP [cytosol] + H+ [cytosol] + Diphosphate [cytosol] + Stearoyl-CoA (n-C18:0CoA) [cytosol] | several | - | WP_091713451.1 or WP_091720415.1 or WP_091721339.1 | -
FACOAE180: Fatty-acid-CoA thioesterase (octadecanoate) | H2O + Stearoyl-CoA (n-C18:0CoA) → CoA + H+ + Octadecanoate (n-C18:0) | cytosol | 3.1.2.2 | WP_091718766.1 | -
FACOAL181t2pp: Fatty-acid-CoA ligase (octadecenoate transport via vectoral Co-A coupling) | ATP [cytosol] + CoA [cytosol] + H+ [periplasm] + Octadecenoate (n-C18:1) [periplasm] → AMP [cytosol] + H+ [cytosol] + Octadecenoyl-CoA (n-C18:1CoA) [cytosol] + Diphosphate [cytosol] | several | - | WP_091713451.1 or WP_091720415.1 or WP_091721339.1 | -
FACOAE181: Fatty-acid-CoA thioesterase (octadecenoate) | H2O + Octadecenoyl-CoA (n-C18:1CoA) → CoA + H+ + Octadecenoate (n-C18:1) | cytosol | - | WP_091718766.1 | -
FACOAL60t2pp: Fatty-acid-CoA ligase (hexanoate transport via vectoral Co-A coupling) | ATP [cytosol] + CoA [cytosol] + H+ [periplasm] + Hexanoate (n-C6:0) [periplasm] → AMP [cytosol] + H+ [cytosol] + Hexanoyl-CoA (n-C6:0CoA) [cytosol] + Diphosphate [cytosol] | several | - | WP_091713451.1 or WP_091720415.1 or WP_091721339.1 | -
FACOAE60: Fatty-acid-CoA thioesterase (hexanoate) | H2O + Hexanoyl-CoA (n-C6:0CoA) → CoA + H+ + Hexanoate (n-C6:0) | cytosol | - | WP_091718766.1 | -
FACOAL80t2pp: Fatty-acid-CoA ligase (octanoate transport via vectoral Co-A coupling) | ATP [cytosol] + CoA [cytosol] + H+ [periplasm] + Octanoate (n-C8:0) [periplasm] → AMP [cytosol] + H+ [cytosol] + Octanoyl-CoA (n-C8:0CoA) [cytosol] + Diphosphate [cytosol] | several | - | WP_091713451.1 or WP_091720415.1 or WP_091721339.1 | -
FACOAE80: Fatty-acid-CoA thioesterase (octanoate) | H2O + Octanoyl-CoA (n-C8:0CoA) → CoA + H+ + Octanoate (n-C8:0) | cytosol | - | WP_091718766.1 | -
G1PACT: Glucosamine-1-phosphate N-acetyltransferase | Acetyl-CoA + D-Glucosamine 1-phosphate → N-Acetyl-D-glucosamine 1-phosphate + CoA + H+ | cytosol | 2.3.1.157 | WP_091720827.1 or WP_091721068.1 | -
UAGDP: UDP-N-acetylglucosamine diphosphorylase | N-Acetyl-D-glucosamine 1-phosphate + H+ + UTP → Diphosphate + UDP-N-acetyl-D-glucosamine | cytosol | 2.7.7.23 | WP_091720827.1 or WP_091721068.1 | -
UAGCVT: UDP-N-acetylglucosamine 1-carboxyvinyltransferase | Phosphoenolpyruvate + UDP-N-acetyl-D-glucosamine → Phosphate + UDP-N-acetyl-3-O-(1-carboxyvinyl)-D-glucosamine | cytosol | 2.5.1.7 | WP_091717480.1 | -
UAPGR: UDP-N-acetylenolpyruvoylglucosamine reductase | H+ + NADPH + UDP-N-acetyl-3-O-(1-carboxyvinyl)-D-glucosamine → NADP+ + UDP-N-acetylmuramate | cytosol | 1.3.1.98 | WP_091719579.1 | -
UAMAS: UDP-N-acetylmuramoyl-L-alanine synthetase | L-Alanine + ATP + UDP-N-acetylmuramate → ADP + H+ + Phosphate + UDP-N-acetylmuramoyl-L-alanine | cytosol | 6.3.2.8 | WP_091719581.1 | -
UAMAGS: UDP-N-acetylmuramoyl-L-alanyl-D-glutamate synthetase | ATP + D-Glutamate + UDP-N-acetylmuramoyl-L-alanine → ADP + H+ + Phosphate + UDP-N-acetylmuramoyl-L-alanyl-D-glutamate | cytosol | 6.3.2.9 | WP_091719591.1 | -
UAAGDS: UDP-N-acetylmuramoyl-L-alanyl-D-glutamyl-meso-2,6-diaminopimelate synthetase | Meso-2,6-Diaminoheptanedioate + ATP + UDP-N-acetylmuramoyl-L-alanyl-D-glutamate → ADP + H+ + Phosphate + UDP-N-acetylmuramoyl-L-alanyl-D-gamma-glutamyl-meso-2,6-diaminopimelate | cytosol | 6.3.2.13 | WP_091719598.1 | -
GALUi: UTP-glucose-1-phosphate uridylyltransferase (irreversible) | D-Glucose 1-phosphate + H+ + UTP → Diphosphate + UDPglucose | cytosol | 2.7.7.9 | WP_091714173.1 | -
UDPGD: UDPglucose 6-dehydrogenase | H2O + 2 NAD+ + UDPglucose → 3 H+ + 2 NADH + UDP-D-glucuronate | cytosol | 1.1.1.22 | WP_091721775.1 | -
GF6PTA: Glutamine-fructose-6-phosphate transaminase | D-Fructose 6-phosphate + L-Glutamine → D-Glucosamine 6-phosphate + L-Glutamate | cytosol | 2.6.1.16 | WP_091719662.1 or WP_091721066.1 | -
PGAMT: Phosphoglucosamine mutase | D-Glucosamine 1-phosphate ⇌ D-Glucosamine 6-phosphate | cytosol | 5.4.2.10 | WP_091716349.1 | -
GLUR: Glutamate racemase | D-Glutamate ⇌ L-Glutamate | cytosol | 5.1.1.3 | WP_091719641.1 | -
MDDCP1ex: Murein D,D-carboxypeptidase (murein5px4p) (periplasm) | H2O + Two disacharide linked murein units, pentapeptide crosslinked tetrapeptide (A2pm->D-ala) (middle of chain) → D-Alanine + Two disacharide linked murein units, tetrapeptide corsslinked tetrapeptide (A2pm->D-ala) (middle of chain) | extracellular space | 3.4.16.4 | WP_091719268.1 | -
MDDCP2ex: Murein D,D-carboxypeptidase (murein5px4px4p) (periplasm) | H2O + Three disacharide linked murein units (pentapeptide crosslinked tetrapeptide (A2pm->D-ala) tetrapeptide corsslinked tetrapeptide (A2pm->D-ala)) (middle of chain) → D-Alanine + Three disacharide linked murein units (tetrapeptide crosslinked tetrapeptide (A2pm->D-ala) & tetrapeptide corsslinked tetrapeptide (A2pm->D-ala)) (middle of chain) | extracellular space | 3.4.16.4 | WP_091719268.1 | -
MDDCP3ex: Murein D,D-carboxypeptidase (murein5p5p) (periplasm) | H2O + Two linked disacharide pentapeptide murein units (uncrosslinked, middle of chain) → D-Alanine + Two linked disacharide pentapeptide and tetrapeptide murein units (uncrosslinked, middle of chain) | extracellular space | 3.4.16.4 | WP_091719268.1 | -
MDDCP4ex: Murein D,D-carboxypeptidase (murein5p4p) (periplasm) | H2O + Two linked disacharide pentapeptide and tetrapeptide murein units (uncrosslinked, middle of chain) → D-Alanine + Two linked disacharide tetrapeptide murein units (uncrosslinked, middle of chain) | extracellular space | 3.4.16.4 | WP_091719268.1 | -
MDDCP5ex: Murein D,D-carboxypeptidase (murein5p3p) (periplasm) | H2O + Two linked disacharide pentapeptide and tripeptide murein units (uncrosslinked, middle of chain) → D-Alanine + Two linked disacharide tetrapeptide and tripeptide murein units (uncrosslinked, middle of chain) | extracellular space | 3.4.16.4 | WP_091719268.1 | -
MI1PP: Myo-inositol 1-phosphatase | H2O + 1D-myo-Inositol 1-phosphate → Myo-Inositol + Phosphate | cytosol | 3.1.3.25 | WP_091715565.1 or WP_091717586.1 or WP_091720944.1 | -
UDCPDP: Undecaprenyl-diphosphatase | H2O + Undecaprenyl diphosphate → H+ + Phosphate + Undecaprenyl phosphate | cytosol | - | WP_091715118.1 | -
GDPMNP: GDP-mannose phyrophosphatase | GDP-D-mannose + H2O → GMP + 2 H+ + D-Mannose 1-phosphate | cytosol | 3.6.1.21 | WP_091712483.1 or WP_091712716.1 or WP_091713220.1 | -
MAN1PT2: Mannose-1-phosphate guanylyltransferase (GDP) | GDP + H+ + D-Mannose 1-phosphate → GDP-D-mannose + Phosphate | cytosol | 2.7.7.22 | WP_091713039.1 or WP_091716505.1 | -

Genes: WP_091713087.1, WP_091715068.1, WP_091720592.1, WP_091712545.1, WP_091716778.1, WP_091718978.1, WP_091722060.1, WP_091720211.1, WP_091720595.1, WP_091722058.1, WP_091719012.1, WP_007559070.1, WP_091719573.1, WP_091712381.1, WP_091720598.1, WP_091720947.1, WP_091720949.1, WP_091718766.1, WP_091721603.1, WP_091713451.1, WP_091720415.1, WP_091721339.1, WP_091720827.1, WP_091721068.1, WP_091714173.1, WP_091712483.1, WP_091712716.1, WP_091713220.1, WP_091719662.1, WP_091721066.1, WP_091719641.1, WP_091713039.1, WP_091716505.1, WP_091719268.1, WP_091715565.1, WP_091717586.1, WP_091720944.1, WP_091719594.1, WP_091716349.1, WP_091719598.1, WP_091717480.1, WP_091719583.1, WP_091719591.1, WP_091719581.1, WP_091719579.1, WP_091715118.1, WP_091721775.1, WP_091719596.1